One subsystem of EMBL GEMs Rubellimicrobium mesophilum DSM 19309, a genome-scale metabolic model of Rubellimicrobium mesophilum DSM 19309: 19 reactions and 6 genes.
The model file names no subsystems; reactions are grouped by the subsystem or pathway that their identifiers have in BiGG, VMH, KEGG or MetaCyc, so a group may be only a fragment of its pathway.

1. 3OXOADPt LPAREN ex RPAREN
   3-Oxoadipate [extracellular space] <-> 3-Oxoadipate [periplasm]

2. 4-hydroxybenzaldehyde transport via diffusion (extracellular to periplasm)
   4-Hydroxybenzaldehyde [extracellular space] <-> 4-Hydroxybenzaldehyde [periplasm]
   Genes: WP_037281643.1 or WP_051520910.1

3. Benzyl alcohol transport via diffusion (extraorganism to periplasm)
   Benzyl alcohol [periplasm] <-> Benzyl alcohol [extracellular space]
   Genes: WP_037281643.1 or WP_051520910.1

4. Catechol transport via diffusion  extracellular to periplasm
   Catechol [extracellular space] <-> Catechol [periplasm]

5. Cromate transport via diffusion (extracellular to periplasm)
   Chromate [extracellular space] <-> Chromate [periplasm]
   Genes: WP_037281643.1 or WP_051520910.1

6. Fe-enterobactin transport via ton system (extracellular)
   Fe-enterobactin [extracellular space] + H+ [periplasm] -> H+ [cytosol] + Fe-enterobactin [periplasm]

7. Guanine transport via diffusion (extracellular to periplasm)
   Guanine [extracellular space] <-> Guanine [periplasm]
   Genes: WP_037281643.1 or WP_051520910.1

8. 4-hydroxyphenylacetate transport via diffusion (extracellular to periplasm)
   4-Hydroxyphenylacetate [extracellular space] <-> 4-Hydroxyphenylacetate [periplasm]
   Genes: WP_082483489.1

9. KDO(2)-lipid IV A transport via vector (periplasm to extracellular)
   KDO(2)-lipid IV(A) [periplasm] -> KDO(2)-lipid IV(A) [extracellular space]

10. Oxalate:Formate antiporter (extracellular to periplasm)
   Oxalate [extracellular space] <-> Oxalate [periplasm]
   Genes: WP_037281643.1 or WP_051520910.1

11. Protoheme transport irreversible out via diffusion (periplasm to extracellular)
   Protoheme [periplasm] -> Protoheme [extracellular space]

12. Toluene  outer membrane porin transport
   Toluene [extracellular space] <-> Toluene [periplasm]
   Genes: WP_037281643.1 or WP_051520910.1

13. Uridine transport via diffusion (extracellular to periplasm)
   Uridine [extracellular space] <-> Uridine [periplasm]

14. Vanillin transport via diffusion  extracellular to periplasm
   Vanillin [extracellular space] <-> Vanillin [periplasm]

15. Vanillate transport via diffusion  extracellular to periplasm
   Vanillate [extracellular space] <-> Vanillate [periplasm]

16. Novobiocin transport via diffusion (extracellular to periplasm)
   Novobiocin [extracellular space] <-> Novobiocin [periplasm]
   Genes: none (spontaneous)

17. Novobiocin transport via TolC system
   H+ [periplasm] + Novobiocin [periplasm] -> H+ [cytosol] + Novobiocin [extracellular space]
   Genes: WP_037278633.1 and WP_082484523.1 and WP_082484527.1

18. Rifampin transport via diffusion (extracellular to periplasm)
   Rifampin [extracellular space] <-> Rifampin [periplasm]
   Genes: none (spontaneous)

19. Rifampin transport via TolC system
   H+ [periplasm] + Rifampin [periplasm] -> H+ [cytosol] + Rifampin [extracellular space]
   Genes: WP_037278633.1 and WP_082484523.1 and WP_082484527.1

Genes: WP_037281643.1, WP_051520910.1, WP_082483489.1, WP_037278633.1, WP_082484523.1, WP_082484527.1

Subsystem: Transport, Outer Membrane